Phosphatidylethanolamine biosynthesis in Altererythrobacter epoxidivorans

Class: Phospholipid metabolism. Proteins placed by automatic annotation (unreviewed entries).

Sub-pathway: phosphatidylethanolamine from CDP-diacylglycerol
Step 2 of 2: phosphatidylserine decarboxylase (EC 4.1.1.65). Genes: psd (AMC99_00681, A0A0M5L4T9)
  a 1,2-diacyl-sn-glycero-3-phospho-L-serine + H(+) = a 1,2-diacyl-sn-glycero-3-phosphoethanolamine + CO2 [RHEA:20828]
